Redox homeostasis > ascorbate-based redox regulation > ascorbate metabolism
Anthoceros agrestis, MapMan bin assignment (PLAZA 5.0)

Identifier: 10.5.6
Parent bin: Redox homeostasis > ascorbate-based redox regulation
Child terms with annotated genes: Redox homeostasis > ascorbate-based redox regulation > ascorbate metabolism > L-galactose biosynthesis pathway (11); Redox homeostasis > ascorbate-based redox regulation > ascorbate metabolism > L-gulose and D-gluconorate biosynthesis pathways (8)

Redox homeostasis > ascorbate-based redox regulation > ascorbate metabolism > L-galactose biosynthesis pathway (11):
- AagrBONN_evm.TU.Sc2ySwM_117.455
- AagrBONN_evm.TU.Sc2ySwM_228.909
- AagrBONN_evm.TU.Sc2ySwM_228.1965
- AagrBONN_evm.TU.Sc2ySwM_228.5697
- AagrBONN_evm.TU.Sc2ySwM_117.1508
- AagrBONN_evm.TU.Sc2ySwM_117.3957
- AagrBONN_evm.TU.Sc2ySwM_117.1362
- AagrBONN_evm.TU.Sc2ySwM_117.1509
- AagrBONN_evm.TU.Sc2ySwM_228.863
- AagrBONN_evm.TU.Sc2ySwM_117.907
- AagrBONN_evm.TU.Sc2ySwM_362.2734

Redox homeostasis > ascorbate-based redox regulation > ascorbate metabolism > L-gulose and D-gluconorate biosynthesis pathways (8):
- AagrBONN_evm.TU.Sc2ySwM_344.306
- AagrBONN_evm.TU.Sc2ySwM_344.313
- AagrBONN_evm.TU.Sc2ySwM_344.327
- AagrBONN_evm.TU.Sc2ySwM_344.328
- AagrBONN_evm.TU.Sc2ySwM_344.332
- AagrBONN_evm.TU.Sc2ySwM_344.344
- AagrBONN_evm.TU.Sc2ySwM_344.347
- AagrBONN_evm.TU.Sc2ySwM_344.5611
